Amino sugar and nucleotide sugar metabolism in Thermococcus gammatolerans EJ3
Subsystem of KBase model GCF_000022365.1, a genome-scale metabolic model of Thermococcus gammatolerans EJ3. It holds 7 reactions and 5 genes.
The model file names no subsystems; reactions are grouped by the subsystem or pathway that their identifiers have in BiGG, VMH, KEGG or MetaCyc, so a group may be only a fragment of its pathway.

- H2O + N-Acetyl-D-glucosamine 6-phosphate <-> Acetate + D-Glucosamine phosphate in the cytosol. N-Acetyl-D-glucosamine-6-phosphate amidohydrolase (EC 3.5.1.25), encoded by nagA [TGAM_RS01990]. KEGG R02059.
- D-Glucosamine1-phosphate <-> D-Glucosamine phosphate in the cytosol. D-Glucosamine 1-phosphate 1,6-phosphomutase (EC 5.4.2.10), encoded by glmM [TGAM_RS10635]. KEGG R02060.
- Acetyl-CoA + D-Glucosamine1-phosphate -> CoA + H+ + N-Acetyl-D-glucosamine1-phosphate in the cytosol. Acetyl-CoA:D-glucosamine-1-phosphate N-acetyltransferase (EC 2.3.1.157), encoded by glmU [TGAM_RS03260]. KEGG R05332.
- UTP + N-Acetyl-D-glucosamine1-phosphate <-> PPi + UDP-N-acetylglucosamine in the cytosol. UTP:N-acetyl-alpha-D-glucosamine-1-phosphate uridylyltransferase (EC 2.7.7.23), encoded by glmU [TGAM_RS03260]. KEGG R00416.
- UDP-N-acetylglucosamine <-> UDP-N-acetyl-D-galactosamine in the cytosol. UDP-N-acetyl-D-glucosamine 4-epimerase (EC 5.1.3.2, 5.1.3.7), encoded by TGAM_RS04860 and TGAM_RS00095. KEGG R00418.
- UDP-N-acetylglucosamine + Phosphoenolpyruvate -> Phosphate + UDP-N-acetylglucosamine enolpyruvate in the cytosol. Phosphoenolpyruvate:UDP-N-acetyl-D-glucosamine 1-carboxyvinyl-transferase (EC 2.5.1.7), no gene assigned. KEGG R00660.
- NADPH + H+ + UDP-N-acetylglucosamine enolpyruvate -> NADP + UDP-MurNAc in the cytosol. UDP-N-acetylmuramate:NADP+ oxidoreductase (EC 1.1.1.158, 1.3.1.98), no gene assigned. KEGG R03192.